Organism: Pseudomonas jinjuensis. Proteins placed by automatic annotation (unreviewed entries).

Sub-pathway: FAD from FMN
Step 1 of 1: FAD synthase (EC 2.7.7.2); riboflavin kinase (EC 2.7.1.26). Genes: SAMN05216193_11655 (A0A1H0MMI2)
  FMN + ATP + H(+) = FAD + diphosphate [RHEA:17237]
  riboflavin + ATP = FMN + ADP + H(+) [RHEA:14357]

Pathway: FAD biosynthesis (cofactor biosynthesis) in Pseudomonas jinjuensis.
